Sulfate assimilation in Fasciola hepatica

Class: Sulfur metabolism. Proteins placed by automatic annotation (unreviewed entries).

Member: sulfate adenylyltransferase (EC 2.7.7.4). Genes: D915_002266 (A0A4E0RH22)
  sulfate + ATP + H(+) = adenosine 5'-phosphosulfate + diphosphate [RHEA:18133]
